Organism: Petunia axillaris
Source: MapMan bin assignment (PLAZA 5.0)

Genes assigned to this bin (2):
- Peaxi162Scf01305g00032
- Peaxi162Scf00304g01023

MapMan bin: Protein biosynthesis > mRNA quality control > Exon Junction complex (EJC) > core components > component Magoh
Identifier: 17.3.1.1.2
Parent bin: Protein biosynthesis > mRNA quality control > Exon Junction complex (EJC) > core components
